Pathway: Porphyrin metabolism - Nonlabens ulvanivorans
KEGG pathway nul00860
Organism: Nonlabens ulvanivorans (Prokaryotes > Bacteria > Bacteroidota > Nonlabens)
Projected from a reference pathway through KEGG orthologs, so not all of it need apply to this organism.
Only part of this genome's gene assignments is listed here.
Class: Metabolism > Metabolism of cofactors and vitamins

## Heme biosynthesis, plants and bacteria, glutamate => heme (module M00121, complete in this genome)
1) L-Glutamate => L-Glutamyl-tRNA(Glu). tRNA(Glu) + L-Glutamate + ATP <=> L-Glutamyl-tRNA(Glu) + Diphosphate + AMP (R05578, EC 6.1.1.17). Catalysed by glutamyl-tRNA synthetase: gltX (R1T42_11920).
2) L-Glutamyl-tRNA(Glu) => (S)-4-Amino-5-oxopentanoate. L-Glutamyl-tRNA(Glu) + NADPH + H+ <=> (S)-4-Amino-5-oxopentanoate + tRNA(Glu) + NADP+ (R04109, EC 1.2.1.70). Catalysed by glutamyl-tRNA reductase: hemA (R1T42_12305).
3) (S)-4-Amino-5-oxopentanoate => 5-Aminolevulinate. 5-Aminolevulinate <=> (S)-4-Amino-5-oxopentanoate (R02272, EC 5.4.3.8). Catalysed by glutamate-1-semialdehyde 2,1-aminomutase: hemL (R1T42_01065).
4) 5-Aminolevulinate => Porphobilinogen. 2 5-Aminolevulinate <=> Porphobilinogen + 2 H2O (R00036, EC 4.2.1.24). Catalysed by porphobilinogen synthase: hemB (R1T42_12240).
5) Porphobilinogen => Hydroxymethylbilane. 4 Porphobilinogen + H2O <=> Hydroxymethylbilane + 4 Ammonia (R00084, EC 2.5.1.61). Catalysed by hydroxymethylbilane synthase: hemC (R1T42_12300).
6) Hydroxymethylbilane => Uroporphyrinogen III. Hydroxymethylbilane <=> Uroporphyrinogen III + H2O (R03165, EC 4.2.1.75). Catalysed by uroporphyrinogen-III synthase: R1T42_10310, R1T42_12910.
7) Uroporphyrinogen III => Coproporphyrinogen III. Uroporphyrinogen III <=> Coproporphyrinogen III + 4 CO2 (R03197, EC 4.1.1.37). Catalysed by uroporphyrinogen decarboxylase: hemE (R1T42_12915).
8) Coproporphyrinogen III => Protoporphyrinogen IX. Coproporphyrinogen III + Oxygen <=> Protoporphyrinogen IX + 2 CO2 + 2 H2O (R03220, EC 1.3.3.3). Catalysed by coproporphyrinogen III oxidase: hemF (R1T42_12925). Alternatively: Coproporphyrinogen III + 2 S-Adenosyl-L-methionine <=> Protoporphyrinogen IX + 2 CO2 + 2 L-Methionine + 2 5'-Deoxyadenosine (R06895, EC 1.3.98.3). Catalysed by oxygen-independent coproporphyrinogen III oxidase: hemN (R1T42_02290).
9) Protoporphyrinogen IX => Protoporphyrin. Protoporphyrinogen IX + 3 Acceptor <=> Protoporphyrin + 3 Reduced acceptor (R12605, EC 1.3.99.-). Catalysed by protoporphyrinogen IX oxidase: R1T42_02295.
10) Protoporphyrin => Heme. Protoporphyrin + Fe2+ <=> Heme + 2 H+ (R00310, EC 4.98.1.1). Catalysed by protoporphyrin/coproporphyrin ferrochelatase: hemH (R1T42_13070).

## Further reactions
Cob(II)yrinate a,c diamide => Adenosyl cobyrinate a,c diamide. 2 ATP + 2 Cob(II)yrinate a,c diamide + [Reduced NADPH---hemoprotein reductase] <=> 2 Triphosphate + 2 Adenosyl cobyrinate a,c diamide + [Oxidized NADPH---hemoprotein reductase] (R12184, EC 2.5.1.17). Catalysed by cob(I)alamin adenosyltransferase: R1T42_01580.
Coproporphyrin III => Fe-coproporphyrin III. Fe-coproporphyrin III + 2 H+ <=> Coproporphyrin III + Fe2+ (R11329, EC 4.99.1.9). Catalysed by protoporphyrin/coproporphyrin ferrochelatase: hemH.
Cob(I)yrinate a,c diamide => Adenosyl cobyrinate a,c diamide. Cob(I)yrinate a,c diamide + ATP <=> Adenosyl cobyrinate a,c diamide + Triphosphate (R05220, EC 2.5.1.17). Catalysed by cob(I)alamin adenosyltransferase: R1T42_01580.
Uroporphyrinogen I => Coproporphyrinogen I. Uroporphyrinogen I <=> Coproporphyrinogen I + 4 CO2 (R04972, EC 4.1.1.37). Catalysed by uroporphyrinogen decarboxylase: hemE.
Protoporphyrin => Magnesium protoporphyrin. ATP + Protoporphyrin + Magnesium cation + H2O <=> ADP + Orthophosphate + Magnesium protoporphyrin + 2 H+ (R03877, EC 6.6.1.1). Catalysed by magnesium chelatase subunit I: R1T42_06600.
Heme => Heme O. Heme + H2O + trans,trans-Farnesyl diphosphate <=> Heme O + Diphosphate (R07411, EC 2.5.1.141). Catalysed by heme o synthase: cyoE (R1T42_10970).
Heme O => Heme A. Heme O + H2O + 2 Acceptor <=> Heme A + 2 Reduced acceptor (R07412, EC 1.17.99.9). Catalysed by heme a synthase: R1T42_03820.
Cob(I)alamin => Cobamide coenzyme. ATP + Cob(I)alamin <=> Triphosphate + Cobamide coenzyme (R01492, EC 2.5.1.17). Catalysed by cob(I)alamin adenosyltransferase: R1T42_01580.
Cobinamide => Adenosyl cobinamide. ATP + Cobinamide <=> Triphosphate + Adenosyl cobinamide (R07268, EC 2.5.1.17). Catalysed by cob(I)alamin adenosyltransferase: R1T42_01580.

## Modules complete in this genome
Heme biosynthesis, plants and bacteria, glutamate => heme (M00121)
